A KEGG organism pathway
Organism: Sulfuracidifex tepidarius (Prokaryotes > Archaea > Thermoproteota > Sulfuracidifex)
Projected from a reference pathway through KEGG orthologs, so not all of it need apply to this organism.

Reactions
* UDP-glucose => UDP-6-sulfoquinovose. UDP-glucose + Sulfite <=> UDP-6-sulfoquinovose + H2O (R05775, EC 3.13.1.1). Catalysed by UDP-sulfoquinovose synthase: IC006_0360.
* D-Glycerate => 2-Phospho-D-glycerate. D-Glycerate + ATP <=> 2-Phospho-D-glycerate + ADP (R08572, EC 2.7.1.165). Catalysed by glycerate 2-kinase: IC006_1384.

Name of this pathway: Glycerolipid metabolism - Sulfuracidifex tepidarius
KEGG pathway step00561
Class: Metabolism > Lipid metabolism
